Organism: Thermogemmatispora aurantia. Proteins placed by automatic annotation (unreviewed entries).

Sub-pathway: AMP from ADP
Step 1 of 1: adenylate kinase (EC 2.7.4.3). Genes: adk (KTAU_41980, A0A5J4KAG8)
  AMP + ATP = 2 ADP [RHEA:12973]

Sub-pathway: AMP from adenine
Step 1 of 1: adenine phosphoribosyltransferase (EC 2.4.2.7). Genes: apt (KTAU_20370, A0A5J4K9N6)
  AMP + diphosphate = 5-phospho-alpha-D-ribose 1-diphosphate + adenine [RHEA:16609]

Pathway: AMP biosynthesis via salvage pathway (purine metabolism) in Thermogemmatispora aurantia.
